phospholipid remodeling (phosphatidate, yeast)

Organism: Zea mays Oh43
Source: MaizeGDB_E2P2_Oh43 E2P2 pathway table (computationally predicted pathway/genome database)

Reaction steps:
1. 1-oleoyl-sn-glycerol 3-phosphate + oleoyl-CoA => bisoleoyl phosphatidate + coenzyme A (EC 2.3.1.51; RXN-15043)
   enzyme: 1-acylglycerol-3-phosphate O-acyltransferase, encoded by Zm00039ab103400, Zm00039ab116080, Zm00039ab153030, Zm00039ab167920, Zm00039ab225850, Zm00039ab297740
   follows step 2
2. bisoleoyl phosphatidate + H2O => 1-oleoyl-sn-glycerol 3-phosphate + oleate + H+ (EC 3.1.1.4; RXN-15068)
   enzyme: phospholipase A2, encoded by Zm00039ab011360, Zm00039ab011830, Zm00039ab019440, Zm00039ab032320, Zm00039ab038580, Zm00039ab038590, Zm00039ab038600, Zm00039ab038610, Zm00039ab051160, Zm00039ab051180, Zm00039ab055000, Zm00039ab060250, Zm00039ab097040, Zm00039ab101260, Zm00039ab111380, Zm00039ab115880, Zm00039ab115960, Zm00039ab137500, Zm00039ab146080, Zm00039ab147910, Zm00039ab168710, Zm00039ab189970, Zm00039ab194730, Zm00039ab201550, Zm00039ab204440, Zm00039ab221470, Zm00039ab223570, Zm00039ab229460, Zm00039ab295100, Zm00039ab320460

Genes (36): Zm00039ab103400, Zm00039ab116080, Zm00039ab153030, Zm00039ab167920, Zm00039ab225850, Zm00039ab297740, Zm00039ab011360, Zm00039ab011830, Zm00039ab019440, Zm00039ab032320, Zm00039ab038580, Zm00039ab038590, Zm00039ab038600, Zm00039ab038610, Zm00039ab051160, Zm00039ab051180, Zm00039ab055000, Zm00039ab060250, Zm00039ab097040, Zm00039ab101260, Zm00039ab111380, Zm00039ab115880, Zm00039ab115960, Zm00039ab137500, Zm00039ab146080, Zm00039ab147910, Zm00039ab168710, Zm00039ab189970, Zm00039ab194730, Zm00039ab201550, Zm00039ab204440, Zm00039ab221470, Zm00039ab223570, Zm00039ab229460, Zm00039ab295100, Zm00039ab320460

Identifier: PWY-7417
Pathway class: Phospholipid Biosynthesis
Linked pathways: bisoleoyl phosphatidate -> superpathway phosphatidate biosynthesis (yeast) -> diacylglycerol and triacylglycerol biosynthesis
Evidence in the reference record: experimental
References: PMID 22345606, 14321173, 31173, 14413818, 17726007, 16339082, 20332534, 22090344, 19608739, 7871882, 16135509, 16267052, 20016004, 8408076, 1767529

Summary (from the reference record of this pathway):
The homeostasis of glycerophospholipids constitutes an indispensable element for buildup, maintenance and component dynamics of cell membranes in all organisms. The many different phospholipid molecular species found in yeast basically vary in their composition of fatty acids esterified to the sn-1 and sn-2 position of a phosphorylated glycerol and a head group which can either be a choline, ethanolamine, L-serine, myo-inositol or the one phospholipid without a head group, i.e. phosphatidate (for example 1-18:1-2-18:1-phosphatidylethanolamine) [PMID 14321173, 22345606]. After the de novo synthesis of phospholipids in the Kennedy pathway (see diacylglycerol and triacylglycerol biosynthesis, phosphatidylcholine biosynthesis I) glycerophospholipids can be degraded (see triacylglycerol degradation, phospholipids degradation) and remodeled (this pathway; see also phospholipid remodeling (phosphatidylethanolamine) and phospholipid remodeling (phosphatidate, yeast)). The latter has been proposed by William E.M. Lands [PMID 14413818] who describes in the eponymous 'Lands cycle' a de-acylation-re-acylation process of phospholipids typically characterized by saturated acyl chains at the sn-1 and unsaturated acyl chains at the sn-2 position [PMID 7871882].

This remodeling process starts with the de-acylation at the sn-2 position of phospholipids catalyzed by phospholipases (e.g. phospholipase A2) generating the corresponding lyso-phospholipids. The resulting lyso-phospholipids represent the substrates for acyl-CoA dependent lyso-phospholipid acyltransferases or phospholipid transacylases which can re-acylate the sn-2 position. Generally, the Lands cycle constitutes an exchange of fatty acids at the sn-2 position which is an substantial factor in the maintenance of the homeostasis of phospholipids [PMID 17010666]. This de- and re-acylation process translates into many physiological functions, for example increasing membrane fluidity through a higher percentage of unsaturated acyl chains, re-esterification of exogenous lyso-phospholipids [PMID 17726007], buffering excess toxic fatty acids [PMID 22090344, 19608739] and maintenance of the intrinsic membrane curvature necessary to preserve membrane integrity [PMID 16339082, 31173].

Phosphatidate (PA) is a central metabolite for the biosynthesis of major phospholipids such as phosphatidylcholine (PC), phosphatidylethanolamine (PE), phosphatidylserine (PS) and phosphatidylinositol (PI) because they are synthesized through the metabolization of PA via the CDP-diacylglycerol pathway (see CDP-diacylglycerol biosynthesis I) [PMID 20332534]. It is not unexpected therefore that many of the lyso-phospholipid acyltransferases accept lyso-phosphatidate, e.g. 1-oleoyl-sn-glycerol 3-phosphate as substrate and re-esterify it to the corresponding phosphatidate molecular species, e.g. bisoleoyl phosphatidate with varying efficiency. Besides the triacylglycerol lipases TGL4p [PMID 16135509, 16267052, 20332534] and TGL5p [PMID 16135509, 20016004] which also demonstrated oleoyl-CoA:lysophosphatidate acyltransferase (LPAT) activity the major LPATs in Saccharomyces cerevisiae are SLC1p [PMID 8408076, 1767529] and LOA1p [PMID 22090344] which have both a dual location at the endoplasmatic reticulum and lipid droplets in the yeast cell. The reverse reaction, i.e. deacylation of phosphatidate by a phospholipase A2 activity as shown for TGL4p is possible but remains to be shown.
